A KEGG organism pathway
Organism: Neobacillus cucumis (Prokaryotes > Bacteria > Bacilli > Neobacillus)
Genes are placed on KEGG's reference pathway by orthology. The organism may not use every step.
Only part of this genome's gene assignments is listed here.

[Reaction sequence 1]
1. L-Arginine => Agmatine. L-Arginine <=> Agmatine + CO2 (R00566, EC 4.1.1.19). Catalysed by arginine decarboxylase: QNK12_08315.
2. Agmatine => Putrescine. Agmatine + H2O <=> Putrescine + Urea (R01157, EC 3.5.3.11). Catalysed by agmatinase: speB (QNK12_02890), speB (QNK12_30470).
3. New starting compound: S-Adenosyl-L-methionine => S-Adenosylmethioninamine. S-Adenosyl-L-methionine + H+ <=> S-Adenosylmethioninamine + CO2 (R00178, EC 4.1.1.50). Catalysed by S-adenosylmethionine decarboxylase: speD (QNK12_24190), speD (QNK12_24650).
4. S-Adenosylmethioninamine + Putrescine => Spermidine. S-Adenosylmethioninamine + Putrescine <=> 5'-Methylthioadenosine + Spermidine (R01920, EC 2.5.1.16). Catalysed by spermidine synthase: speE (QNK12_30475).

[Reaction sequence 2]
1. L-Ornithine <=> L-Glutamate 5-semialdehyde. L-Ornithine + 2-Oxoglutarate <=> L-Glutamate 5-semialdehyde + L-Glutamate (R00667, EC 2.6.1.13). Catalysed by ornithine--oxo-acid transaminase: QNK12_10970, QNK12_26085.
2. L-Glutamate 5-semialdehyde <=> (S)-1-Pyrroline-5-carboxylate. L-Glutamate 5-semialdehyde <=> (S)-1-Pyrroline-5-carboxylate + H2O (R03314). Non-enzymatic.
3. (S)-1-Pyrroline-5-carboxylate <=> L-Proline. L-Proline + NAD+ <=> (S)-1-Pyrroline-5-carboxylate + NADH + H+ (R01248, EC 1.5.1.2). Catalysed by pyrroline-5-carboxylate reductase: proC (QNK12_18720), proC (QNK12_22515). Alternatively: L-Proline + NADP+ <=> (S)-1-Pyrroline-5-carboxylate + NADPH + H+ (R01251, EC 1.5.1.2). Catalysed by pyrroline-5-carboxylate reductase: proC.
4. L-Proline => (S)-1-Pyrroline-5-carboxylate. L-Proline + Quinone <=> (S)-1-Pyrroline-5-carboxylate + Hydroquinone (R01253, EC 1.5.5.2). Catalysed by proline dehydrogenase: QNK12_04180, QNK12_19010.

[Reaction sequence 3]
1. L-Glutamate => L-Glutamyl 5-phosphate. ATP + L-Glutamate <=> ADP + L-Glutamyl 5-phosphate (R00239, EC 2.7.2.11). Catalysed by glutamate 5-kinase: proB (QNK12_17275).
2. L-Glutamyl 5-phosphate => L-Glutamate 5-semialdehyde. L-Glutamate 5-semialdehyde + Orthophosphate + NADP+ <=> L-Glutamyl 5-phosphate + NADPH + H+ (R03313, EC 1.2.1.41). Catalysed by glutamate-5-semialdehyde dehydrogenase: QNK12_17270.
3. L-Glutamate 5-semialdehyde <=> (S)-1-Pyrroline-5-carboxylate. L-Glutamate 5-semialdehyde <=> (S)-1-Pyrroline-5-carboxylate + H2O (R03314). Non-enzymatic.
4. (S)-1-Pyrroline-5-carboxylate <=> L-Proline. Reaction R01251 (proC), as in step 3 of reaction sequence 2.

[Reaction sequence 4 (genes listed for only part of it)]
1. Putrescine => N-Acetylputrescine. Reaction R01156.
2. N-Acetylputrescine => N4-Acetylaminobutanal. N-Acetylputrescine + H2O + Oxygen <=> N4-Acetylaminobutanal + Ammonia + Hydrogen peroxide (R04025, EC 1.4.3.4). Catalysed by monoamine oxidase: QNK12_13170.
3. N4-Acetylaminobutanal => 4-Acetamidobutanoate. N4-Acetylaminobutanal + NAD+ + H2O <=> 4-Acetamidobutanoate + NADH + H+ (R05050, EC 1.2.1.3). Catalysed by aldehyde dehydrogenase (NAD+): QNK12_02690, QNK12_10450, QNK12_10825, QNK12_17225, QNK12_25920.
4. 4-Acetamidobutanoate => 4-Aminobutanoate. Reaction R01987.

[Further reactions]
  L-Glutamate 5-semialdehyde => L-Glutamate. L-Glutamate 5-semialdehyde + NADP+ + H2O <=> L-Glutamate + NADPH + H+ (R13148, EC 1.2.1.88). Catalysed by 1-pyrroline-5-carboxylate dehydrogenase: pruA (QNK12_01725), pruA (QNK12_04170), pruA (QNK12_17160).
  L-Arginine => L-Ornithine. L-Arginine + H2O <=> L-Ornithine + Urea (R00551, EC 3.5.3.1). Catalysed by arginase: rocF (QNK12_00950).
  4-Guanidinobutanamide => 4-Guanidinobutanoate. 4-Guanidinobutanamide + H2O <=> 4-Guanidinobutanoate + Ammonia (R03180, EC 3.5.1.4). Catalysed by amidase: QNK12_04015, QNK12_07145.
  N-Carbamoylputrescine => Putrescine. N-Carbamoylputrescine + H2O <=> Putrescine + CO2 + Ammonia (R01152, EC 3.5.1.53). Catalysed by N-carbamoylputrescine amidase: QNK12_02515, QNK12_04935.
  4-Aminobutyraldehyde => 4-Aminobutanoate. 4-Aminobutyraldehyde + NADP+ + H2O <=> 4-Aminobutanoate + NADPH + H+ (R01986, EC 1.2.1.3). Catalysed by aldehyde dehydrogenase (NAD+): QNK12_02690, QNK12_10450, QNK12_10825, QNK12_17225, QNK12_25920.
  4-Aminobutyraldehyde => 4-Aminobutanoate. 4-Aminobutyraldehyde + NAD+ + H2O <=> 4-Aminobutanoate + NADH + H+ (R02549, EC 1.2.1.3). Catalysed by aldehyde dehydrogenase (NAD+): QNK12_02690, QNK12_10450, QNK12_10825, QNK12_17225, QNK12_25920.
  Putrescine => 4-Aminobutyraldehyde. Putrescine + 2-Oxoglutarate <=> 4-Aminobutyraldehyde + L-Glutamate (R01155, EC 2.6.1.82). Catalysed by putrescine aminotransferase: QNK12_25255.
  N-Methylhydantoin <=> N-Carbamoylsarcosine. ATP + N-Methylhydantoin + 2 H2O <=> ADP + Orthophosphate + N-Carbamoylsarcosine (R03187, EC 3.5.2.14). Catalysed by N-methylhydantoinase A: QNK12_16485, QNK12_16510, QNK12_16530; N-methylhydantoinase B: QNK12_16490, QNK12_16515, QNK12_16535.
  L-Glutamate 5-semialdehyde => L-Glutamate. L-Glutamate 5-semialdehyde + NAD+ + H2O <=> L-Glutamate + NADH + H+ (R00245, EC 1.2.1.88). Catalysed by 1-pyrroline-5-carboxylate dehydrogenase: pruA.
  (S)-1-Pyrroline-5-carboxylate => L-Glutamate. (S)-1-Pyrroline-5-carboxylate + NAD+ + 2 H2O <=> L-Glutamate + NADH + H+ (R00707, EC 1.2.1.88). Catalysed by 1-pyrroline-5-carboxylate dehydrogenase: pruA.
  L-1-Pyrroline-3-hydroxy-5-carboxylate => Hydroxyproline. Hydroxyproline + NAD+ <=> L-1-Pyrroline-3-hydroxy-5-carboxylate + NADH + H+ (R03291, EC 1.5.1.2). Catalysed by pyrroline-5-carboxylate reductase: proC.
  L-1-Pyrroline-3-hydroxy-5-carboxylate => Hydroxyproline. Hydroxyproline + NADP+ <=> L-1-Pyrroline-3-hydroxy-5-carboxylate + NADPH + H+ (R03293, EC 1.5.1.2). Catalysed by pyrroline-5-carboxylate reductase: proC.
  L-4-Hydroxyglutamate semialdehyde => L-erythro-4-Hydroxyglutamate. L-erythro-4-Hydroxyglutamate + NADH + H+ <=> L-4-Hydroxyglutamate semialdehyde + NAD+ + H2O (R05051, EC 1.2.1.88). Catalysed by 1-pyrroline-5-carboxylate dehydrogenase: pruA.
  L-erythro-4-Hydroxyglutamate => (4R)-4-Hydroxy-2-oxoglutarate. L-erythro-4-Hydroxyglutamate + 2-Oxoglutarate <=> (4R)-4-Hydroxy-2-oxoglutarate + L-Glutamate (R05052, EC 2.6.1.1). Catalysed by aspartate aminotransferase: QNK12_21835; aspartate aminotransferase: QNK12_04450.
  L-erythro-4-Hydroxyglutamate => (4R)-4-Hydroxy-2-oxoglutarate. D-Aspartate + (4R)-4-Hydroxy-2-oxoglutarate <=> Oxaloacetate + L-erythro-4-Hydroxyglutamate (R05053, EC 2.6.1.21). Catalysed by D-alanine transaminase: dat (QNK12_29635).
  L-1-Pyrroline-3-hydroxy-5-carboxylate => L-erythro-4-Hydroxyglutamate. L-1-Pyrroline-3-hydroxy-5-carboxylate + NAD+ + 2 H2O <=> L-erythro-4-Hydroxyglutamate + NADH + H+ (R04444, EC 1.2.1.88). Catalysed by 1-pyrroline-5-carboxylate dehydrogenase: pruA.
  L-1-Pyrroline-3-hydroxy-5-carboxylate => L-erythro-4-Hydroxyglutamate. L-1-Pyrroline-3-hydroxy-5-carboxylate + NADP+ + 2 H2O <=> L-erythro-4-Hydroxyglutamate + NADPH + H+ (R04445, EC 1.2.1.88). Catalysed by 1-pyrroline-5-carboxylate dehydrogenase: pruA.
  L-Proline <=> D-Proline (R01255, EC 5.1.1.4). Catalysed by proline racemase: QNK12_02675, QNK12_12520, QNK12_12525.
  Peptide => L-Proline. Peptide + H2O <=> L-Proline + Peptide (R00135, EC 3.4.11.5). Catalysed by proline iminopeptidase: QNK12_16295.
  cis-3-Hydroxy-L-proline => 1-Pyrroline-2-carboxylate. cis-3-Hydroxy-L-proline <=> 1-Pyrroline-2-carboxylate + H2O (R11625, EC 4.2.1.171). Catalysed by cis-L-3-hydroxyproline dehydratase: QNK12_12465.

[Other genes on the map]
  speB (QNK12_02520): agmatinase [K25365; EC 3.5.3.7, 3.5.3.10]
  speB (QNK12_17215): agmatinase [K25365; EC 3.5.3.7, 3.5.3.10]

This pathway is Arginine and proline metabolism - Neobacillus cucumis.
KEGG pathway ncm00330
Class: Metabolism > Amino acid metabolism

[Modules complete in this genome]
  Polyamine biosynthesis, arginine => agmatine => putrescine => spermidine (M00133)
  Proline biosynthesis, glutamate => proline (M00015)
  Proline degradation, proline => glutamate (M00970)
  Proline metabolism (M00972)
